UDP-N-acetyl-D-glucosamine biosynthesis II in Microchloropsis gaditana
Subsystem of 16bestgem Nannochloropsis gaditana, a genome-scale metabolic model of Microchloropsis gaditana. It holds 5 reactions and 17 genes.

1. glucokinase
   D-glucopyranose + ATP → D-glucopyranose 6-phosphate + ADP + H+  (cytosol)
   Genes: (Naga_100119g19) or (Naga_100379g2) or (Naga_100170g2) or (Naga_100529g1) or (Naga_100082g23) or (Naga_100285g1)

2. glucose-6-phosphate isomerase
   α-D-glucose 6-phosphate ⇌ β-D-fructofuranose 6-phosphate  (cytosol)
   Genes: (Naga_100003g157) or (Naga_100305g6) or (Naga_100003g157 and Naga_100305g6)

3. glutamine-fructose-6-phosphate transaminase
   β-D-fructofuranose 6-phosphate + L-glutamine ⇌ D-glucosamine 6-phosphate + L-glutamate  (cytosol)
   Genes: (Naga_100246g4) or (Naga_100004g9) or (Naga_100018g63)

4. phosphoacetylglucosamine mutase
   N-acetyl-D-glucosamine 6-phosphate ⇌ N-acetyl-α-D-glucosamine 1-phosphate  (cytosol)
   Genes: (Naga_100323g1) or (Naga_100150g10)

5. udp-n-acetylglucosamine pyrophosphorylase
   UTP + N-acetyl-α-D-glucosamine 1-phosphate + H+ → UDP-N-acetyl-α-D-glucosamine + diphosphate  (cytosol)
   Genes: (Naga_100071g9) or (Naga_100309g5) or (Naga_100003g178) or (Naga_100071g9 and Naga_100003g178) or (Naga_100283g3)